UMP biosynthesis via de novo pathway in Antricoccus suffuscus

Class: Pyrimidine metabolism. Proteins placed by automatic annotation (unreviewed entries).

Sub-pathway: (S)-dihydroorotate from bicarbonate
Step 1 of 3: carbamoyl-phosphate synthase (glutamine-hydrolyzing) (EC 6.3.5.5); glutaminase (EC 3.5.1.2). Genes: carA (CLV47_11576, A0A2T0ZX37)
  hydrogencarbonate + L-glutamine + 2 ATP + H2O = carbamoyl phosphate + L-glutamate + 2 ADP + phosphate + 2 H(+) [RHEA:18633]
  L-glutamine + H2O = L-glutamate + NH4(+) [RHEA:15889]
Step 1 of 3: carbamoyl-phosphate synthase (glutamine-hydrolyzing) (EC 6.3.5.5); carbamoyl-phosphate synthase (ammonia) (EC 6.3.4.16). Genes: carB (CLV47_11577, A0A2T0ZWB7)
  hydrogencarbonate + L-glutamine + 2 ATP + H2O = carbamoyl phosphate + L-glutamate + 2 ADP + phosphate + 2 H(+) [RHEA:18633]
  hydrogencarbonate + NH4(+) + 2 ATP = carbamoyl phosphate + 2 ADP + phosphate + 2 H(+) [RHEA:18029]
Step 2 of 3: aspartate carbamoyltransferase (EC 2.1.3.2). Genes: pyrB (CLV47_11574, A0A2T0ZWB9)
  carbamoyl phosphate + L-aspartate = N-carbamoyl-L-aspartate + phosphate + H(+) [RHEA:20013]
Step 3 of 3: dihydroorotase (EC 3.5.2.3). Genes: pyrC (CLV47_11575, A0A2T0ZWL7)
  (S)-dihydroorotate + H2O = N-carbamoyl-L-aspartate + H(+) [RHEA:24296]

Sub-pathway: orotate from (S)-dihydroorotate (quinone route)
Step 1 of 1: dihydroorotate dehydrogenase (quinone) (EC 1.3.5.2). Genes: pyrD (CLV47_11578, A0A2T0ZWD2)
  (S)-dihydroorotate + a quinone = orotate + a quinol [RHEA:30187]

Sub-pathway: UMP from orotate
Step 1 of 2: orotate phosphoribosyltransferase (EC 2.4.2.10). Genes: pyrE (CLV47_12638, A0A2T0Z9C8)
  orotidine 5'-phosphate + diphosphate = orotate + 5-phospho-alpha-D-ribose 1-diphosphate [RHEA:10380]
Step 2 of 2: orotidine-5'-phosphate decarboxylase (EC 4.1.1.23). Genes: pyrF (CLV47_11579, A0A2T0ZWB5)
  orotidine 5'-phosphate + H(+) = UMP + CO2 [RHEA:11596]
